L-serine biosynthesis in Roseateles asaccharophilus

Class: Amino-acid biosynthesis. Proteins placed by automatic annotation (unreviewed entries).

Sub-pathway: L-serine from 3-phospho-D-glycerate
Step 2 of 3: phosphoserine transaminase (EC 2.6.1.52). Genes: serC (DFR39_102484, A0A4V3CK33)
  O-phospho-L-serine + 2-oxoglutarate = 3-phosphooxypyruvate + L-glutamate [RHEA:14329]
  4-(phosphooxy)-L-threonine + 2-oxoglutarate = (R)-3-hydroxy-2-oxo-4-phosphooxybutanoate + L-glutamate [RHEA:16573]
Step 3 of 3: phosphoserine phosphatase (EC 3.1.3.3). Genes: DFR39_106162 (A0A4V3CJ29)
  O-phospho-D-serine + H2O = D-serine + phosphate [RHEA:24873]
  O-phospho-L-serine + H2O = L-serine + phosphate [RHEA:21208]
